L-phenylalanine degradation in Rasamsonia emersonii CBS 393.64

Class: Amino-acid degradation. Proteins placed by automatic annotation (unreviewed entries).

Sub-pathway: acetoacetate and fumarate from L-phenylalanine
Step 3 of 6: 4-hydroxyphenylpyruvate dioxygenase (EC 1.13.11.27). Genes: T310_2810 (A0A0F4YXV4)
  3-(4-hydroxyphenyl)pyruvate + O2 = homogentisate + CO2 [RHEA:16189]

Not placed at a step:
Other members. Genes: T310_9333 (A0A0F4YG15), T310_8529 (A0A0F4YH64), T310_2809 (A0A0F4YZL2), T310_2763 (A0A0F4Z019), T310_1253 (A0A0F4Z2G6)
